Organism: Corynebacterium halotolerans YIM 70093 = DSM 44683. Proteins placed by automatic annotation (unreviewed entries).

Sub-pathway: UDP-N-acetyl-alpha-D-glucosamine from N-acetyl-alpha-D-glucosamine 1-phosphate
Step 1 of 1: UDP-N-acetylglucosamine diphosphorylase (EC 2.7.7.23); glucosamine-1-phosphate N-acetyltransferase (EC 2.3.1.157). Genes: glmU (A605_04795, M1NR23)
  N-acetyl-alpha-D-glucosamine 1-phosphate + UTP + H(+) = UDP-N-acetyl-alpha-D-glucosamine + diphosphate [RHEA:13509]
  alpha-D-glucosamine 1-phosphate + acetyl-CoA = N-acetyl-alpha-D-glucosamine 1-phosphate + CoA + H(+) [RHEA:13725]

Pathway: UDP-N-acetyl-alpha-D-glucosamine biosynthesis (nucleotide-sugar biosynthesis) in Corynebacterium halotolerans YIM 70093 = DSM 44683.
